Organism: Corynebacterium sanguinis. Proteins placed by automatic annotation (unreviewed entries).

Member: 3-hydroxyisobutyrate dehydrogenase (EC 1.1.1.31). Genes: mmsB (H0H28_08735, A0A6C1TX66)
  3-hydroxy-2-methylpropanoate + NAD(+) = 2-methyl-3-oxopropanoate + NADH + H(+) [RHEA:17681]

Pathway: L-valine degradation (amino-acid degradation) in Corynebacterium sanguinis.
